Tissue factor:Coagulation factor VIIa

Organism: Mus musculus
Cofactors: Calcium

Subunits:
Coagulation factor VII (F7, UniProt Q61109), EC 3.4.21.21. Initiates the extrinsic pathway of blood coagulation. Serine protease that circulates in the blood in a zymogen form. Factor VII is converted to factor VIIa by factor Xa, factor XIIa, factor IXa, or thrombin by minor proteolysis. In the presence of tissue factor and calcium ions, factor VIIa then converts factor X to factor Xa by limited proteolysis. Factor VIIa will also convert factor IX to factor IXa in the presence of tissue factor and calcium (By similarity).
Tissue factor (F3, UniProt P20352). Initiates blood coagulation by forming a complex with circulating factor VII or VIIa. The [TF:VIIa] complex activates factors IX or X by specific limited protolysis. TF plays a role in normal hemostasis by initiating the cell-surface assembly and propagation of the coagulation protease cascade.

Reactions catalysed:
Coagulation factor X => Coagulation factor Xa